Pathway: Galactose metabolism - Chitinophaga caeni
KEGG pathway cbae00052
Organism: Chitinophaga caeni (Prokaryotes > Bacteria > Bacteroidota > Chitinophaga)
Projected from a reference pathway through KEGG orthologs, so not all of it need apply to this organism.
Class: Metabolism > Carbohydrate metabolism

Galactose degradation, Leloir pathway, galactose => alpha-D-glucose-1P (module M00632, partly present):
1) D-Galactose <=> alpha-D-Galactose (R10619, EC 5.1.3.3). Catalysed by aldose 1-epimerase: COR50_03645, COR50_11040.
2) alpha-D-Galactose => alpha-D-Galactose 1-phosphate. ATP + alpha-D-Galactose <=> ADP + alpha-D-Galactose 1-phosphate (R01092, EC 2.7.1.6). Catalysed by galactokinase: galK (COR50_21520).
3) alpha-D-Galactose 1-phosphate + UDP-glucose <=> UDP-alpha-D-galactose + D-Glucose 1-phosphate. Reaction R00955. No gene is listed for this step.
4) UDP-alpha-D-galactose <=> UDP-glucose. UDP-glucose <=> UDP-alpha-D-galactose (R00291, EC 5.1.3.2). Catalysed by UDP-glucose 4-epimerase: galE (COR50_07635), COR50_15455.

Further reactions:
D-Tagatose 6-phosphate <=> D-Tagatose 1,6-bisphosphate. D-Tagatose 6-phosphate + ATP <=> D-Tagatose 1,6-bisphosphate + ADP (R03236, EC 2.7.1.11). Catalysed by 6-phosphofructokinase 1: pfkA (COR50_12795).
D-Tagatose 6-phosphate <=> D-Tagatose 1,6-bisphosphate. CTP + D-Tagatose 6-phosphate <=> CDP + D-Tagatose 1,6-bisphosphate (R03237, EC 2.7.1.11). Catalysed by 6-phosphofructokinase 1: pfkA.
D-Tagatose 6-phosphate <=> D-Tagatose 1,6-bisphosphate. UTP + D-Tagatose 6-phosphate <=> UDP + D-Tagatose 1,6-bisphosphate (R03238, EC 2.7.1.11). Catalysed by 6-phosphofructokinase 1: pfkA.
D-Tagatose 6-phosphate <=> D-Tagatose 1,6-bisphosphate. ITP + D-Tagatose 6-phosphate <=> IDP + D-Tagatose 1,6-bisphosphate (R03239, EC 2.7.1.11). Catalysed by 6-phosphofructokinase 1: pfkA.
Lactose => alpha-D-Glucose + D-Galactose. Lactose + H2O <=> alpha-D-Glucose + D-Galactose (R01678, EC 3.2.1.23). Catalysed by beta-galactosidase: COR50_14330, COR50_16655.
alpha-D-Glucose <=> alpha-D-Glucose 6-phosphate. ATP + alpha-D-Glucose <=> ADP + alpha-D-Glucose 6-phosphate (R01786, EC 2.7.1.2). Catalysed by glucokinase: COR50_19990, COR50_21535.
Galactan => D-Galactose. Galactan + H2O <=> D-Galactose + Galactan (R01105, EC 3.2.1.23). Catalysed by beta-galactosidase: COR50_14330, COR50_16655; beta-galactosidase: COR50_15740.
alpha-D-Galactosyl-(1->3)-1D-myo-inositol <=> D-Galactose + myo-Inositol. alpha-D-Galactosyl-(1->3)-1D-myo-inositol + H2O <=> myo-Inositol + D-Galactose (R01194, EC 3.2.1.22). Catalysed by alpha-galactosidase: COR50_04015.
Raffinose => Sucrose. Raffinose + H2O <=> D-Galactose + Sucrose (R01103, EC 3.2.1.22). Catalysed by alpha-galactosidase: COR50_04015.
Sucrose => D-Glucose + D-Fructose. Sucrose + H2O <=> D-Fructose + D-Glucose (R00801, EC 3.2.1.20). Catalysed by alpha-glucosidase: COR50_04545, COR50_16085.
Melibiose => D-Galactose + D-Glucose. Melibiose + H2O <=> D-Galactose + D-Glucose (R01101, EC 3.2.1.22). Catalysed by alpha-galactosidase: COR50_04015.
Stachyose => D-Galactose + Raffinose. Stachyose + H2O <=> Raffinose + D-Galactose (R03634, EC 3.2.1.22). Catalysed by alpha-galactosidase: COR50_04015.
D-Gal alpha 1->6D-Gal alpha 1->6D-Glucose => Melibiose + D-Galactose. D-Gal alpha 1->6D-Gal alpha 1->6D-Glucose + H2O <=> D-Galactose + Melibiose (R05549, EC 3.2.1.22). Catalysed by alpha-galactosidase: COR50_04015.
D-Glucose 1-phosphate <=> alpha-D-Glucose 6-phosphate (R00959, EC 5.4.2.2). Catalysed by phosphoglucomutase: COR50_13590.
3-beta-D-Galactosyl-sn-glycerol <=> Glycerol + D-Galactose. 3-beta-D-Galactosyl-sn-glycerol + H2O <=> D-Galactose + Glycerol (R01104, EC 3.2.1.22). Catalysed by alpha-galactosidase: COR50_04015.
Epimelibiose <=> D-Mannose + D-Galactose. Epimelibiose + H2O <=> D-Mannose + D-Galactose (R01329, EC 3.2.1.22). Catalysed by alpha-galactosidase: COR50_04015.
Melibiitol <=> D-Sorbitol + D-Galactose. Melibiitol + H2O <=> D-Sorbitol + D-Galactose (R02926, EC 3.2.1.22). Catalysed by alpha-galactosidase: COR50_04015.
